L-serine biosynthesis in Horticoccus luteus

Class: Amino-acid biosynthesis. Proteins placed by automatic annotation (unreviewed entries).

Sub-pathway: L-serine from 3-phospho-D-glycerate
Step 1 of 3: phosphoglycerate dehydrogenase (EC 1.1.1.95); 2-oxoglutarate reductase (EC 1.1.1.399). Genes: serA (K0B96_08025, A0A8F9XHR9)
  (2R)-3-phosphoglycerate + NAD(+) = 3-phosphooxypyruvate + NADH + H(+) [RHEA:12641]
  (R)-2-hydroxyglutarate + NAD(+) = 2-oxoglutarate + NADH + H(+) [RHEA:49612]
